# Protein homeostasis > protein quality control > ribosome-associated chaperone activities > co-chaperone (Jjj1)

Organism: Marchantia polymorpha
Source: MapMan bin assignment (PLAZA 5.0)

Genes assigned to this bin (1):
- Mapoly0088s0065

Identifier: 19.1.2.2
Parent bin: Protein homeostasis > protein quality control > ribosome-associated chaperone activities
